EMBL GEMs Streptomyces wuyuanensis CGMCC 4 7042: Glyoxylate Metabolism
Organism: Streptomyces wuyuanensis CGMCC 4 7042
5 reactions and 4 genes.
The model file names no subsystems; reactions are grouped by the subsystem or pathway that their identifiers have in BiGG, VMH, KEGG or MetaCyc, so a group may be only a fragment of its pathway.

- 2 Glyoxylate + H+ => 2-Hydroxy-3-oxopropanoate + CO2 in the cytosol. Glyoxalate carboligase (EC 4.1.1.47), encoded by gcl.
- ATP + (R)-Glycerate => 3-Phospho-D-glycerate + ADP + H+ in the cytosol. Glycerate kinase (EC 2.7.1.31), encoded by WP_093659800.1.
- Glyoxylate + H+ + Nicotinamide adenine dinucleotide - reduced => Glycolate + Nicotinamide adenine dinucleotide in the cytosol. Glycolate dehydrogenase (NAD) (EC 1.1.1.79), encoded by WP_093653480.1 or BLT82_RS14860.
- Glyoxylate + H+ + Nicotinamide adenine dinucleotide phosphate - reduced => Glycolate + Nicotinamide adenine dinucleotide phosphate in the cytosol. Glycolate dehydrogenase (NADP) (EC 1.1.1.79), encoded by WP_093653480.1.
- ATP + Coenzyme A + Oxalate => AMP + Oxalyl-CoA + Diphosphate in the cytosol. OXACOAL (EC 6.2.1.8), no gene assigned.

Genes: gcl, WP_093659800.1, WP_093653480.1, BLT82_RS14860